A KEGG organism pathway
Organism: Pontibacter sp. SGAir0037 (Prokaryotes > Bacteria > Bacteroidota > Pontibacter)
Projected from a reference pathway through KEGG orthologs, so not all of it need apply to this organism.
Only part of this genome's gene assignments is listed here.

Reaction sequence 1 (genes listed for only part of it):
Step 1: D-Glucose 1-phosphate => ADP-glucose. Reaction R00948.
Step 2: ADP-glucose => Amylose. Reaction R02421.
Step 3: Amylose => Starch. Reaction R02110.
Step 4: Starch => Maltodextrin. Starch + n H2O <=> (n+1) Maltodextrin (R11261, EC 3.2.1.68). Catalysed by isoamylase: glgX (C1N53_13095).
Step 5: Maltodextrin <=> 1-alpha-D-[(1->4)-alpha-D-Glucosyl](n-1)-alpha-D-glucopyranoside (R01824, EC 5.4.99.15). Catalysed by (1->4)-alpha-D-glucan 1-alpha-D-glucosylmutase: treY (C1N53_10895).
Step 6: 1-alpha-D-[(1->4)-alpha-D-Glucosyl](n-1)-alpha-D-glucopyranoside => alpha,alpha-Trehalose. 1-alpha-D-[(1->4)-alpha-D-Glucosyl](n-1)-alpha-D-glucopyranoside + H2O <=> alpha,alpha-Trehalose + Maltodextrin (R11256, EC 3.2.1.141). Catalysed by maltooligosyltrehalose trehalohydrolase: treZ (C1N53_10885), treZ (C1N53_13125).

Further reactions:
  Starch => D-Glucose 1-phosphate. Starch + Orthophosphate <=> Amylose + D-Glucose 1-phosphate (R02111, EC 2.4.1.1). Catalysed by glycogen phosphorylase: C1N53_22645; 4-alpha-glucanotransferase: malQ (C1N53_10900); pullulanase: pulA (C1N53_07040).
  D-Glucose 1-phosphate => CDP-glucose. CTP + D-Glucose 1-phosphate <=> Diphosphate + CDP-glucose (R00956, EC 2.7.7.33). Catalysed by glucose-1-phosphate cytidylyltransferase: rfbF (C1N53_11075).
  D-Glucose => D-Glucose 6-phosphate. ATP + D-Glucose <=> ADP + D-Glucose 6-phosphate (R00299, EC 2.7.1.2). Catalysed by glucokinase: C1N53_04110, C1N53_07885.
  D-Glucose 6-phosphate <=> D-Fructose 6-phosphate (R00771, EC 5.3.1.9). Catalysed by glucose-6-phosphate isomerase: C1N53_04530.
  alpha,alpha'-Trehalose 6-phosphate => alpha,alpha-Trehalose. alpha,alpha'-Trehalose 6-phosphate + H2O <=> alpha,alpha-Trehalose + Orthophosphate (R02778, EC 3.1.3.12). Catalysed by trehalose 6-phosphate phosphatase: otsB (C1N53_04545).
  Cellobiose => D-Glucose. Cellobiose + H2O <=> 2 D-Glucose (R00306, EC 3.2.1.21). Catalysed by beta-glucosidase: C1N53_02410, C1N53_07765, C1N53_13520.
  Cellulose => Cellodextrin. Cellulose + H2O <=> Cellulose + Cellodextrin (R11307, EC 3.2.1.4). Catalysed by endoglucanase: C1N53_12930, C1N53_16505.
  Cellodextrin => Cellobiose + D-Glucose. Cellodextrin + (n-2) H2O <=> (n-2) D-Glucose + Cellobiose (R02887, EC 3.2.1.21). Catalysed by beta-glucosidase: C1N53_02410, C1N53_07765, C1N53_13520.
  Cellodextrin <=> Cellobiose (R11308, EC 3.2.1.4). Catalysed by endoglucanase: C1N53_12930, C1N53_16505.
  Starch <=> Dextrin + Maltose (R02112, EC 3.2.1.1). Catalysed by maltose alpha-D-glucosyltransferase / alpha-amylase: C1N53_16990, C1N53_16995.
  Maltose => D-Glucose. Maltose + H2O <=> 2 D-Glucose (R00028, EC 3.2.1.20). Catalysed by alpha-glucosidase: C1N53_01535, C1N53_10490.
  Maltose <=> alpha,alpha-Trehalose (R01557, EC 5.4.99.16). Catalysed by maltose alpha-D-glucosyltransferase / alpha-amylase: C1N53_16990, C1N53_16995.
  Maltose => D-Glucose + Amylose. Amylose + n D-Glucose <=> n Maltose (R05196, EC 2.4.1.25). Catalysed by 4-alpha-glucanotransferase: malQ.
  Maltodextrin => Maltose. Maltodextrin + H2O <=> Maltose (R11262, EC 3.2.1.1). Catalysed by maltose alpha-D-glucosyltransferase / alpha-amylase: C1N53_16990, C1N53_16995.
  Sucrose => D-Glucose + D-Fructose. Sucrose + H2O <=> D-Fructose + D-Glucose (R00801, EC 3.2.1.20). Catalysed by alpha-glucosidase: C1N53_01535, C1N53_10490.
  beta-D-Glucoside => D-Glucose. beta-D-Glucoside + H2O <=> D-Glucose + ROH (R03527, EC 3.2.1.21). Catalysed by beta-glucosidase: C1N53_02410, C1N53_07765, C1N53_13520.

The pathway described above: Starch and sucrose metabolism - Pontibacter sp. SGAir0037
KEGG pathway pont00500
Class: Metabolism > Carbohydrate metabolism

Modules complete in this genome:
  Glycogen degradation, glycogen => glucose-6P (M00855)
